# Chromatin organisation > post-translational histone modification > histone acetylation > HD1-type histone deacetylase family > class-I histone deacetylase activities > HHP1-HDA6 histone deacetylation complex > deacetylase component (HDA6)

Organism: Marchantia polymorpha
Source: MapMan bin assignment (MapMan store resource 538)

Genes assigned to this bin (1):
- mapoly0107s0034

Identifier: 12.3.2.3.1.3.2
Parent bin: Chromatin organisation > post-translational histone modification > histone acetylation > HD1-type histone deacetylase family > class-I histone deacetylase activities > HHP1-HDA6 histone deacetylation complex
